A KEGG organism pathway
Organism: Thiomicrospira microaerophila (Prokaryotes > Bacteria > other Gammaproteobacteria > Thiomicrospira)
Projected from a reference pathway through KEGG orthologs, so not all of it need apply to this organism.

Reactions:
* L-Aspartate => 4-Phospho-L-aspartate. ATP + L-Aspartate <=> ADP + 4-Phospho-L-aspartate (R00480, EC 2.7.2.4). Catalysed by aspartate kinase: JX580_07760.
* Sulfate => Adenylyl sulfate. ATP + Sulfate <=> Diphosphate + Adenylyl sulfate (R00529, EC 2.7.7.4). Catalysed by sulfate adenylyltransferase subunit 1: cysN (JX580_05215); sulfate adenylyltransferase subunit 2: cysD (JX580_05210).
* Pyruvate + L-Aspartate 4-semialdehyde => (2S,4S)-4-Hydroxy-2,3,4,5-tetrahydrodipicolinate. L-Aspartate 4-semialdehyde + Pyruvate <=> (2S,4S)-4-Hydroxy-2,3,4,5-tetrahydrodipicolinate + H2O (R10147, EC 4.3.3.7). Catalysed by 4-hydroxy-tetrahydrodipicolinate synthase: JX580_04735.
* (2S,4S)-4-Hydroxy-2,3,4,5-tetrahydrodipicolinate => 2,3,4,5-Tetrahydrodipicolinate. 2,3,4,5-Tetrahydrodipicolinate + NAD+ + H2O <=> (2S,4S)-4-Hydroxy-2,3,4,5-tetrahydrodipicolinate + NADH + H+ (R04198, EC 1.17.1.8). Catalysed by 4-hydroxy-tetrahydrodipicolinate reductase: dapB (JX580_06440).
* (2S,4S)-4-Hydroxy-2,3,4,5-tetrahydrodipicolinate => 2,3,4,5-Tetrahydrodipicolinate. 2,3,4,5-Tetrahydrodipicolinate + NADP+ + H2O <=> (2S,4S)-4-Hydroxy-2,3,4,5-tetrahydrodipicolinate + NADPH + H+ (R04199, EC 1.17.1.8). Catalysed by 4-hydroxy-tetrahydrodipicolinate reductase: dapB.

Other genes on the map:
* JX580_02815: aspartate-semialdehyde dehydrogenase [K00133; EC 1.2.1.11]

Name of this pathway: Monobactam biosynthesis - Thiomicrospira microaerophila
KEGG pathway tmh00261
Class: Metabolism > Biosynthesis of other secondary metabolites
